Organism: Zostera marina
Source: ZmarinaCyc enzyme list, placed on PMN pathways by enzyme name (computationally predicted pathway/genome database)

Reaction steps:
1. glycerone phosphate + NAD(P)H + H+ => sn-glycerol 3-phosphate + NAD(P)+ (EC 1.1.1.94)
   no enzyme is linked to this step in the database
2. an acyl-[acyl-carrier protein] + sn-glycerol 3-phosphate => a 2-lysophosphatidate + a soluble [acyl-carrier protein] (EC 2.3.1.15)
   enzyme: acyl-acp:sn-glycerol-3-phosphate 1-O-acyltransferase, encoded by Zosma02g02700, Zosma05g06420, Zosma01g11150, Zosma03g20600, Zosma03g34980, Zosma02g21020, Zosma01g24250, Zosma01g40870, Zosma01g25460, Zosma02g00290
3. a 2-lysophosphatidate + an acyl-[acyl-carrier protein] => a phosphatidate + a soluble [acyl-carrier protein] (EC 2.3.1.51)
   no enzyme is linked to this step in the database
4. CTP + a phosphatidate + H+ => a CDP-diacylglycerol + diphosphate (EC 2.7.7.41)
   enzyme: CTP:phosphatidate cytidyltransferase, encoded by Zosma01g30550, Zosma04g06630, Zosma06g20020
5. a CDP-diacylglycerol + sn-glycerol 3-phosphate => CMP + a phosphatidylglycerophosphate + H+ (EC 2.7.8.5)
   enzyme: phosphatidylglycerophosphate synthase, encoded by Zosma03g13430, Zosma01g17070
6. a phosphatidylglycerophosphate + H2O => a phosphatidylglycerol + phosphate (EC 3.1.3.27)
   enzyme: phosphatidylglycerophosphatase, encoded by Zosma04g21860

Genes (16): Zosma02g02700, Zosma05g06420, Zosma01g11150, Zosma03g20600, Zosma03g34980, Zosma02g21020, Zosma01g24250, Zosma01g40870, Zosma01g25460, Zosma02g00290, Zosma01g30550, Zosma04g06630, Zosma06g20020, Zosma03g13430, Zosma01g17070, Zosma04g21860

The pathway described above is: phosphatidylglycerol biosynthesis I (plastidic)

Identifier: PWY4FS-7
Pathway class: Phosphatidylglycerol Biosynthesis
Sub-pathways: CDP-diacylglycerol biosynthesis II
Evidence in the reference record: computational

Summary (from the reference record of this pathway):
This pathway occurs in the plastid. Plastid envelop and thylakoid membranes are predominated by glycolipids. Phosphatidylglycerol is the the only phospholipid found in chloroplast thylakoids, and is critical for the structural and functional integrity of the thylakoid membranes. In this pathway, phosphatidylglycerol is assembled de novo from the newly synthesized fatty acids (acyl-ACPs) within the plastid. It is also referred as the prokaryotic pathway. In Arabidopsis, this pathway accounts for about 85% of phosphatidylglycerol in the plastid.
